# Protein translocation > endoplasmic reticulum > co-translational insertion system

Organism: Chara braunii
Source: MapMan bin assignment (PLAZA 5.0)

Protein translocation > endoplasmic reticulum > co-translational insertion system > SRP (signal recognition particle) complex (6):
CBR_g18652, CBR_g30248, CBR_g26341, CBR_g20988, CBR_g41454, CBR_g39024

Protein translocation > endoplasmic reticulum > co-translational insertion system > SRP (signal recognition particle) receptor complex (2):
CBR_g18888, CBR_g6524

Protein translocation > endoplasmic reticulum > co-translational insertion system > Sec61 subcomplex (4):
CBR_g36921, CBR_g23901, CBR_g22251, CBR_g22253

Protein translocation > endoplasmic reticulum > co-translational insertion system > accessory component Sec62 (1):
CBR_g54322

Protein translocation > endoplasmic reticulum > co-translational insertion system > accessory component Sec63 (1):
CBR_g22342

Protein translocation > endoplasmic reticulum > co-translational insertion system > accessory component TPR7 (1):
CBR_g30778

Identifier: 23.3.1
Parent bin: Protein translocation > endoplasmic reticulum
Child terms with annotated genes: Protein translocation > endoplasmic reticulum > co-translational insertion system > SRP (signal recognition particle) complex (6); Protein translocation > endoplasmic reticulum > co-translational insertion system > SRP (signal recognition particle) receptor complex (2); Protein translocation > endoplasmic reticulum > co-translational insertion system > Sec61 subcomplex (4); Protein translocation > endoplasmic reticulum > co-translational insertion system > accessory component Sec62 (1); Protein translocation > endoplasmic reticulum > co-translational insertion system > accessory component Sec63 (1); Protein translocation > endoplasmic reticulum > co-translational insertion system > accessory component TPR7 (1)
